L-isoleucine biosynthesis in Brenneria rubrifaciens

Class: Amino-acid biosynthesis. Proteins placed by automatic annotation (unreviewed entries).

Sub-pathway: 2-oxobutanoate from L-threonine
Step 1 of 1: threonine ammonia-lyase (EC 4.3.1.19). Genes: ilvA (EH207_16240, A0A4P8QRY4)
  L-threonine = 2-oxobutanoate + NH4(+) [RHEA:22108]

Sub-pathway: L-isoleucine from 2-oxobutanoate
Step 1 of 4: acetolactate synthase (EC 2.2.1.6). Genes: EH207_14325 (A0A4P8QR47), EH207_14330 (A0A4P8QR48), EH207_14230 (A0A4P8QZ33), EH207_16260 (A0A4P8R041), ilvN (EH207_14225, A0A4P8R1P9)
  2 pyruvate + H(+) = (2S)-2-acetolactate + CO2 [RHEA:25249]
Step 2 of 4: ketol-acid reductoisomerase (NADP(+)) (EC 1.1.1.86); ketol-acid reductoisomerase [NAD(P)(+)] (EC 1.1.1.383). Genes: ilvC (EH207_16220, A0A4P8QRX2)
  (2R)-2,3-dihydroxy-3-methylbutanoate + NADP(+) = (2S)-2-acetolactate + NADPH + H(+) [RHEA:22068]
  (2R,3R)-2,3-dihydroxy-3-methylpentanoate + NADP(+) = (S)-2-ethyl-2-hydroxy-3-oxobutanoate + NADPH + H(+) [RHEA:13493]
Step 3 of 4: dihydroxy-acid dehydratase (EC 4.2.1.9). Genes: ilvD (EH207_16245, A0A4P8QS01)
  (2R)-2,3-dihydroxy-3-methylbutanoate = 3-methyl-2-oxobutanoate + H2O [RHEA:24809]
  (2R,3R)-2,3-dihydroxy-3-methylpentanoate = (S)-3-methyl-2-oxopentanoate + H2O [RHEA:27694]
Step 4 of 4: branched-chain-amino-acid transaminase (EC 2.6.1.42). Genes: ilvE (EH207_16250, A0A4V1FA58)
  L-isoleucine + 2-oxoglutarate = (S)-3-methyl-2-oxopentanoate + L-glutamate [RHEA:24801]
  L-valine + 2-oxoglutarate = 3-methyl-2-oxobutanoate + L-glutamate [RHEA:24813]
  L-leucine + 2-oxoglutarate = 4-methyl-2-oxopentanoate + L-glutamate [RHEA:18321]
